Arginine and proline metabolism - Aggregatibacter aphrophilus W10433
KEGG pathway aaz00330
Organism: Aggregatibacter aphrophilus W10433 (Prokaryotes > Bacteria > other Gammaproteobacteria > Aggregatibacter)
The steps and any description are KEGG's general ones. This genome's genes are matched to them by orthology.
Class: Metabolism > Amino acid metabolism

[Proline biosynthesis, glutamate => proline (module M00015, complete in this genome)]
1. L-Glutamate => L-Glutamyl 5-phosphate. ATP + L-Glutamate <=> ADP + L-Glutamyl 5-phosphate (R00239, EC 2.7.2.11). Catalysed by glutamate 5-kinase: ADJ80_00275.
2. L-Glutamyl 5-phosphate => L-Glutamate 5-semialdehyde. L-Glutamate 5-semialdehyde + Orthophosphate + NADP+ <=> L-Glutamyl 5-phosphate + NADPH + H+ (R03313, EC 1.2.1.41). Catalysed by glutamate-5-semialdehyde dehydrogenase: ADJ80_10890.
3. L-Glutamate 5-semialdehyde <=> (S)-1-Pyrroline-5-carboxylate. L-Glutamate 5-semialdehyde <=> (S)-1-Pyrroline-5-carboxylate + H2O (R03314). Non-enzymatic.
4. (S)-1-Pyrroline-5-carboxylate <=> L-Proline. L-Proline + NADP+ <=> (S)-1-Pyrroline-5-carboxylate + NADPH + H+ (R01251, EC 1.5.1.2). Catalysed by pyrroline-5-carboxylate reductase: ADJ80_05185.

[Proline degradation, proline => glutamate (module M00970, complete in this genome)]
1. L-Proline => (S)-1-Pyrroline-5-carboxylate. L-Proline + Quinone <=> (S)-1-Pyrroline-5-carboxylate + Hydroquinone (R01253, EC 1.5.5.2). Catalysed by RHH-type transcriptional regulator, proline utilization regulon repressor / proline dehydrogenase / delta 1-pyrroline-5-carboxylate dehydrogenase: ADJ80_10415.
2. (S)-1-Pyrroline-5-carboxylate <=> L-Glutamate 5-semialdehyde. L-Glutamate 5-semialdehyde <=> (S)-1-Pyrroline-5-carboxylate + H2O (R03314). Non-enzymatic.
3. L-Glutamate 5-semialdehyde => L-Glutamate. L-Glutamate 5-semialdehyde + NADP+ + H2O <=> L-Glutamate + NADPH + H+ (R13148, EC 1.2.1.88). Catalysed by RHH-type transcriptional regulator, proline utilization regulon repressor / proline dehydrogenase / delta 1-pyrroline-5-carboxylate dehydrogenase: ADJ80_10415.

[Further reactions]
gamma-L-Glutamylputrescine => gamma-Glutamyl-gamma-aminobutyraldehyde. gamma-L-Glutamylputrescine + H2O + Oxygen <=> gamma-Glutamyl-gamma-aminobutyraldehyde + Ammonia + Hydrogen peroxide (R07415, EC 1.4.3.-). Catalysed by gamma-glutamylputrescine oxidase: ADJ80_02845.
(S)-1-Pyrroline-5-carboxylate <=> L-Proline. L-Proline + NAD+ <=> (S)-1-Pyrroline-5-carboxylate + NADH + H+ (R01248, EC 1.5.1.2). Catalysed by pyrroline-5-carboxylate reductase: ADJ80_05185.
L-Glutamate 5-semialdehyde => L-Glutamate. L-Glutamate 5-semialdehyde + NAD+ + H2O <=> L-Glutamate + NADH + H+ (R00245, EC 1.2.1.88). Catalysed by RHH-type transcriptional regulator, proline utilization regulon repressor / proline dehydrogenase / delta 1-pyrroline-5-carboxylate dehydrogenase: ADJ80_10415.
(S)-1-Pyrroline-5-carboxylate => L-Glutamate. (S)-1-Pyrroline-5-carboxylate + NAD+ + 2 H2O <=> L-Glutamate + NADH + H+ (R00707, EC 1.2.1.88). Catalysed by RHH-type transcriptional regulator, proline utilization regulon repressor / proline dehydrogenase / delta 1-pyrroline-5-carboxylate dehydrogenase: ADJ80_10415.
L-1-Pyrroline-3-hydroxy-5-carboxylate => Hydroxyproline. Hydroxyproline + NAD+ <=> L-1-Pyrroline-3-hydroxy-5-carboxylate + NADH + H+ (R03291, EC 1.5.1.2). Catalysed by pyrroline-5-carboxylate reductase: ADJ80_05185.
L-1-Pyrroline-3-hydroxy-5-carboxylate => Hydroxyproline. Hydroxyproline + NADP+ <=> L-1-Pyrroline-3-hydroxy-5-carboxylate + NADPH + H+ (R03293, EC 1.5.1.2). Catalysed by pyrroline-5-carboxylate reductase: ADJ80_05185.
L-4-Hydroxyglutamate semialdehyde => L-erythro-4-Hydroxyglutamate. L-erythro-4-Hydroxyglutamate + NADH + H+ <=> L-4-Hydroxyglutamate semialdehyde + NAD+ + H2O (R05051, EC 1.2.1.88). Catalysed by RHH-type transcriptional regulator, proline utilization regulon repressor / proline dehydrogenase / delta 1-pyrroline-5-carboxylate dehydrogenase: ADJ80_10415.
L-erythro-4-Hydroxyglutamate => (4R)-4-Hydroxy-2-oxoglutarate. L-erythro-4-Hydroxyglutamate + 2-Oxoglutarate <=> (4R)-4-Hydroxy-2-oxoglutarate + L-Glutamate (R05052, EC 2.6.1.1). Catalysed by aspartate aminotransferase: ADJ80_08095.
L-1-Pyrroline-3-hydroxy-5-carboxylate => L-erythro-4-Hydroxyglutamate. L-1-Pyrroline-3-hydroxy-5-carboxylate + NAD+ + 2 H2O <=> L-erythro-4-Hydroxyglutamate + NADH + H+ (R04444, EC 1.2.1.88). Catalysed by RHH-type transcriptional regulator, proline utilization regulon repressor / proline dehydrogenase / delta 1-pyrroline-5-carboxylate dehydrogenase: ADJ80_10415.
L-1-Pyrroline-3-hydroxy-5-carboxylate => L-erythro-4-Hydroxyglutamate. L-1-Pyrroline-3-hydroxy-5-carboxylate + NADP+ + 2 H2O <=> L-erythro-4-Hydroxyglutamate + NADPH + H+ (R04445, EC 1.2.1.88). Catalysed by RHH-type transcriptional regulator, proline utilization regulon repressor / proline dehydrogenase / delta 1-pyrroline-5-carboxylate dehydrogenase: ADJ80_10415.

[Modules complete in this genome]
Proline biosynthesis, glutamate => proline (M00015)
Proline degradation, proline => glutamate (M00970)
